MapMan bin: External stimuli response > symbiont > symbiosis signalling pathway > calcium cation channel (DMI1/Pollux/Castor)
Species: Erigeron canadensis
Database: MapMan bin assignment (PLAZA 5.0)
Identifier: 26.10.1.4
Parent bin: External stimuli response > symbiont > symbiosis signalling pathway

Genes assigned to this bin (3):
- ECA233G2689
- ECA236G1516
- ECA248G1279
